MapMan bin: Chromatin organisation > DNA methylation > RNA-directed DNA methylation (RdDM) pathway > downstream SUVH-DNAJ methylation reader complex
Species: Elaeis guineensis
Database: MapMan bin assignment (PLAZA 5.0)
Identifier: 12.5.1.16
Parent bin: Chromatin organisation > DNA methylation > RNA-directed DNA methylation (RdDM) pathway
Child terms with annotated genes: Chromatin organisation > DNA methylation > RNA-directed DNA methylation (RdDM) pathway > downstream SUVH-DNAJ methylation reader complex > methylated DNA binding component SUVH1/3 (1); Chromatin organisation > DNA methylation > RNA-directed DNA methylation (RdDM) pathway > downstream SUVH-DNAJ methylation reader complex > chaperone component DNAJ1/2 (3)

Chromatin organisation > DNA methylation > RNA-directed DNA methylation (RdDM) pathway > downstream SUVH-DNAJ methylation reader complex > methylated DNA binding component SUVH1/3 (1):
- p5.00_sc00094_p0064

Chromatin organisation > DNA methylation > RNA-directed DNA methylation (RdDM) pathway > downstream SUVH-DNAJ methylation reader complex > chaperone component DNAJ1/2 (3):
- p5.00_sc00031_p0088
- p5.00_sc00068_p0103
- p5.00_sc00001_p0912
